Carbohydrate-active enzymes of one genome, by CAZy family (locus or protein name [GenBank protein]).
Glycoside Hydrolases (GH) in 46 proteins; GlycosylTransferases (GT) in 42 proteins; Carbohydrate Esterases (CE) in 6 proteins; Carbohydrate-Binding Modules (CBM) in 8 proteins

GH1
  B2J87_14640 [AVT73969.1]
  B2J87_09035 [AVT71053.1]
  B2J87_13720 [AVT71907.1]
GH2
  B2J87_12670 [AVT71712.1]
  B2J87_20925 [AVT73204.1]
  B2J87_03350 (LacZ) [AVT70032.1]
GH3
  B2J87_17845 [AVT72648.1]
  B2J87_23550 [AVT73661.1]
GH4
  B2J87_20285 [AVT73087.1]
  B2J87_06845 [AVT70671.1]
  B2J87_09245 [AVT71092.1]
GH8
  B2J87_10290 [AVT71279.1]
GH13
  B2J87_06180 [AVT70549.1]
  B2J87_22480 [AVT73481.1]
  B2J87_19095 [AVT72869.1]
  B2J87_10030 [AVT71231.1]
GH23
  B2J87_23170 (EmtA) [AVT73595.1]
  B2J87_13380 [AVT71844.1]
  B2J87_05470 [AVT70421.1]
  B2J87_15395 [AVT72204.1]
GH23+CBM50+CBM50
  B2J87_04310 [AVT70206.1]
GH24
  B2J87_02195 [AVT69821.1]
  B2J87_22120 [AVT73415.1]
GH25
  B2J87_18000 [AVT72678.1]
GH31
  B2J87_08220 [AVT70915.1]
  B2J87_09545 [AVT71138.1]
GH37
  B2J87_23150 (TreA) [AVT73591.1]
  B2J87_10365 (TreF) [AVT71293.1]
GH38
  B2J87_01135 [AVT69634.1]
GH63
  B2J87_12650 [AVT71709.1]
GH65
  B2J87_22445 [AVT73474.1]
GH73
  B2J87_23680 [AVT73687.1]
GH77
  B2J87_10920 [AVT71395.1]
GH102
  B2J87_14120 [AVT71978.1]
GH103
  B2J87_14720 [AVT72092.1]
GH104
  B2J87_03870 [AVT70126.1]
  B2J87_00070 [AVT69441.1]
GH127
  B2J87_09955 [AVT71216.1]
GH186
  B2J87_23850 (MdoG) [AVT74050.1]
  B2J87_21805 (MdoD) [AVT73360.1]
GHnc
  B2J87_10035 [AVT71232.1]
  B2J87_23600 [AVT73671.1]
GT2
  B2J87_23845 [AVT73718.1]
  B2J87_16650 [AVT72426.1]
  B2J87_09710 [AVT71169.1]
  B2J87_03255 [AVT70016.1]
  B2J87_09745 [AVT71176.1]
  B2J87_23985 [AVT73740.1]
  B2J87_10280 (BcsA) [AVT71277.1]
  B2J87_18245 [AVT72724.1]
  B2J87_18225 [AVT72720.1]
  B2J87_18355 [AVT72745.1]
  B2J87_17160 [AVT72519.1]
GT4
  B2J87_09680 [AVT71163.1]
  B2J87_18340 (fragment) [AVT72743.1]
  B2J87_18270 [AVT72729.1]
  B2J87_18350 (fragment) [AVT73993.1]
  B2J87_18300 [AVT72735.1]
GT5
  B2J87_10845 [AVT71381.1]
GT8
  B2J87_09690 [AVT71165.1]
  B2J87_09705 [AVT71168.1]
  B2J87_09695 [AVT71166.1]
GT9
  B2J87_09725 [AVT71172.1]
  B2J87_09720 [AVT71171.1]
  B2J87_09675 [AVT71162.1]
GT19
  B2J87_04455 [AVT70229.1]
GT20
  B2J87_19390 [AVT72920.1]
GT26
  B2J87_08675 [AVT70991.1]
GT28
  B2J87_04945 [AVT70322.1]
GT30
  B2J87_09670 [AVT71161.1]
GT35
  B2J87_10915 [AVT71394.1]
  B2J87_10850 [AVT71382.1]
GT51
  B2J87_15605 [AVT72244.1]
  B2J87_11040 [AVT71417.1]
  B2J87_11945 [AVT71581.1]
  B2J87_04630 [AVT70263.1]
GT56
  B2J87_08685 [AVT70993.1]
GT83
  B2J87_17145 [AVT72516.1]
GT119
  B2J87_01680 [AVT69726.1]
  B2J87_04950 [AVT70323.1]
GT120
  B2J87_08680 [AVT70992.1]
GT121
  B2J87_09715 [AVT71170.1]
GT122
  B2J87_18345 [AVT72744.1]
GTnc
  B2J87_18235 [AVT72722.1]
CE4+GH153
  B2J87_23980 (PgaB) [AVT73739.1]
CE8
  B2J87_00915 [AVT69598.1]
CE9
  B2J87_12330 [AVT71652.1]
  B2J87_01465 [AVT69692.1]
CE11
  B2J87_04915 [AVT70316.1]
CEnc
  B2J87_06005 [AVT70516.1]
CBM34+GH13
  B2J87_03050 [AVT69978.1]
CBM48+GH13
  B2J87_10830 [AVT71378.1]
  B2J87_10835 [AVT71379.1]
CBM50
  B2J87_19590 [AVT72957.1]
  B2J87_14505 (NlpD) [AVT72053.1]
  B2J87_13910 [AVT71944.1]
  B2J87_14905 [AVT72123.1]

Name of this entry: Escherichia coli HKUOPY1.